Chlorocyclohexane and chlorobenzene degradation - Bacillus vallismortis
KEGG pathway bvm00361
Organism: Bacillus vallismortis (Prokaryotes > Bacteria > Bacilli > Bacillus)
Projected from a reference pathway through KEGG orthologs, so not all of it need apply to this organism.
Class: Metabolism > Xenobiotics biodegradation and metabolism

Reactions:
Chloroacetic acid => Glycolate. Chloroacetic acid + H2O <=> Glycolate + Hydrochloric acid (R05287, EC 3.8.1.2). Catalysed by 2-haloacid dehalogenase: B9C48_01215.
4-Chlorocatechol => 5-Chloro-2-hydroxymuconic semialdehyde. 4-Chlorocatechol + Oxygen <=> 5-Chloro-2-hydroxymuconic semialdehyde (R05406, EC 1.13.11.2). Catalysed by catechol 2,3-dioxygenase: B9C48_04170.
